Organism: Acinetobacter calcoaceticus. Proteins placed by automatic annotation (unreviewed entries).

Sub-pathway: heme O from protoheme
Step 1 of 1: heme o synthase (EC 2.5.1.141). Genes: cyoE (EC844_13126, A0A4R1XAJ2)
  heme b + (2E,6E)-farnesyl diphosphate + H2O = Fe(II)-heme o + diphosphate [RHEA:28070]

Pathway: heme O biosynthesis (porphyrin-containing compound metabolism) in Acinetobacter calcoaceticus.
